Pathway: Sulfur metabolism - Shewanella pealeana
KEGG pathway spl00920
Organism: Shewanella pealeana (Prokaryotes > Bacteria > other Gammaproteobacteria > Shewanella)
Derived from the reference map by orthology, which does not show that the pathway is active here.
Class: Metabolism > Energy metabolism

Sulfur is an essential element for life and the metabolism of organic sulfur compounds plays an important role in the global sulfur cycle. Sulfur occurs in various oxidation states ranging from +6 in sulfate to -2 in sulfide (H2S). Sulfate reduction can occur in both an energy consuming assimilatory pathway and an energy producing dissimilatory pathway. The assimilatory pathway, which is found in a wide range of organisms, produces reduced sulfur compounds for the biosynthesis of S-containing amino acids and does not lead to direct excretion of sulfide. In the dissimilatory pathway, which is restricted to obligatory anaerobic bacterial and archaeal lineages, sulfate (or sulfur) is the terminal electron acceptor of the respiratory chain producing large quantities of inorganic sulfide. Both pathways start from the activation of sulfate by reaction with ATP to form adenylyl sulfate (APS). In the assimilatory pathway APS is converted to 3'-phosphoadenylyl sulfate (PAPS) and then reduced to sulfite, and sulfite is further reduced to sulfide by the assimilatory sulfite reductase. In the dissimilatory pathway APS is directly reduced to sulfite, and sulfite is further reduced to sulfide by the dissimilatory sulfite reductase. The capacity for oxidation of sulfur is quite widespread among bacteria and archaea, comprising phototrophs and chemolithoautotrophs. The SOX (sulfur-oxidation) system is a well-known sulfur oxidation pathway and is found in both photosynthetic and non-photosynthetic sulfur-oxidizing bacteria. Green sulfur bacteria and purple sulfur bacteria carry out anoxygenic photosynthesis with reduced sulfur compounds such as sulfide and elemental sulfur, as well as thiosulfate (in some species with the SOX system), as the electron donor for photoautotrophic growth. In some chemolithoautotrophic sulfur oxidizers (such as Thiobacillus denitrificans), it has been suggested that dissimilatory sulfur reduction enzymes operate in the reverse direction, forming a sulfur oxidation pathway from sulfite to APS and then to sulfate.

Assimilatory sulfate reduction, sulfate => H2S (module M00176, complete in this genome)
1) Sulfate <=> Adenylyl sulfate. ATP + Sulfate <=> Diphosphate + Adenylyl sulfate (R00529, EC 2.7.7.4). Catalysed by sulfate adenylyltransferase subunit 1: Spea_0664; sulfate adenylyltransferase subunit 2: Spea_0663.
2) Adenylyl sulfate => 3'-Phosphoadenylyl sulfate. ATP + Adenylyl sulfate <=> ADP + 3'-Phosphoadenylyl sulfate (R00509, EC 2.7.1.25). Catalysed by adenylylsulfate kinase: Spea_0666.
3) 3'-Phosphoadenylyl sulfate => Sulfite. Thioredoxin + 3'-Phosphoadenylyl sulfate <=> Thioredoxin disulfide + Sulfite + Adenosine 3',5'-bisphosphate (R02021, EC 1.8.4.8). Catalysed by phosphoadenosine phosphosulfate reductase: Spea_0655.
4) Sulfite <=> Hydrogen sulfide. Hydrogen sulfide + 3 NADP+ + 3 H2O <=> Sulfite + 3 NADPH + 3 H+ (R00858, EC 1.8.1.2). Catalysed by sulfite reductase (NADPH) flavoprotein alpha-component: Spea_0653; sulfite reductase (NADPH) hemoprotein beta-component: Spea_0654.

Cysteine biosynthesis, serine => cysteine (module M00021, complete in this genome)
1) L-Serine => O-Acetyl-L-serine. L-Serine + Acetyl-CoA <=> O-Acetyl-L-serine + CoA (R00586, EC 2.3.1.30). Catalysed by serine O-acetyltransferase: Spea_1486.
2) O-Acetyl-L-serine + Hydrogen sulfide => L-Cysteine. O-Acetyl-L-serine + Hydrogen sulfide <=> L-Cysteine + Acetate (R00897, EC 2.5.1.47). Catalysed by cysteine synthase: Spea_2347, Spea_3653, Spea_1682.

Further reactions
3-(Methylthio)propanoyl-CoA => 3-(Methylthio)acryloyl-CoA. 3-(Methylthio)propanoyl-CoA + Acceptor <=> 3-(Methylthio)acryloyl-CoA + Reduced acceptor (R11130, EC 1.3.99.41). Catalysed by 3-(methylsulfanyl)propanoyl-CoA dehydrogenase: Spea_1852, Spea_2081.
3'-Phosphoadenylyl sulfate => Adenylyl sulfate. 3'-Phosphoadenylyl sulfate + H2O <=> Adenylyl sulfate + Orthophosphate (R00508, EC 3.1.3.7). Catalysed by 3'(2'), 5'-bisphosphate nucleotidase: Spea_1440, Spea_0157.
O-Succinyl-L-homoserine + Hydrogen sulfide => Succinate + L-Homocysteine. O-Succinyl-L-homoserine + Hydrogen sulfide <=> L-Homocysteine + Succinate (R01288, EC 2.5.1.48). Catalysed by cystathionine gamma-synthase: Spea_0560.
Dimethyl sulfoxide => Dimethyl sulfide. Dimethyl sulfide + Menaquinone + H2O <=> Dimethyl sulfoxide + Menaquinol (R09501, EC 1.8.5.3). Catalysed by anaerobic dimethyl sulfoxide reductase subunit A: Spea_2818, Spea_3861; anaerobic dimethyl sulfoxide reductase subunit B: Spea_2817, Spea_3862.
Thiosulfate => Sulfite. Thiosulfate + Cyanide ion <=> Sulfite + Thiocyanate (R01931, EC 2.8.1.1). Catalysed by thiosulfate sulfurtransferase: Spea_0105.
Thiosulfate <=> Hydrogen sulfide + Sulfite. Thiosulfate + Menaquinol <=> Sulfite + Hydrogen sulfide + Menaquinone (R10149, EC 1.8.5.5). Catalysed by thiosulfate reductase / polysulfide reductase chain A: Spea_3039, Spea_3188.
L-Homoserine => O-Succinyl-L-homoserine. Succinyl-CoA + L-Homoserine <=> CoA + O-Succinyl-L-homoserine (R01777, EC 2.3.1.46). Catalysed by homoserine O-succinyltransferase/O-acetyltransferase: Spea_2784.

Compounds on the reference map, across all species
Acetate; Succinate; 3'-Phosphoadenylyl sulfate; Adenosine 3',5'-bisphosphate; Sulfate; L-Serine; Sulfur; Sulfite; L-Cysteine; L-Homocysteine; Adenylyl sulfate; Taurine; L-Homoserine; Hydrogen sulfide; Thiosulfate; Methanethiol; Dimethyl sulfide; O-Acetyl-L-serine; O-Succinyl-L-homoserine; Trithionate; Tetrathionate; 2-(Methylthio)ethanesulfonate; S,S-Dimethyl-beta-propiothetin; 3-(Methylthio)propanoate; Dimethyl sulfone; Dimethyl sulfoxide; Methanesulfonic acid; Alkanesulfonate; Polysulfide

Modules complete in this genome
Cysteine biosynthesis, serine => cysteine (M00021)
Assimilatory sulfate reduction, sulfate => H2S (M00176)
